Organism: Clohesyomyces aquaticus. Proteins placed by automatic annotation (unreviewed entries).

Other members. Genes: BCR34DRAFT_553105 (A0A1Y2A919), BCR34DRAFT_621180 (A0A1Y2A963)

Pathway: biotin biosynthesis (cofactor biosynthesis) in Clohesyomyces aquaticus.
